# Glycosylphosphatidylinositol (GPI)-anchor biosynthesis - Phaethon lepturus (White-tailed tropicbird)
KEGG pathway plet00563
Organism: Phaethon lepturus (White-tailed tropicbird) (Eukaryotes > Animals > Birds > other Neoaves)
Genes are placed on KEGG's reference pathway by orthology. The organism may not use every step.
Class: Metabolism > Glycan biosynthesis and metabolism

Cell surface proteins can be attached to the cell membrane via the glycolipid structure called glycosylphosphatidylinositol (GPI) anchor. Hundreds of GPI-anchored proteins have been identified in many eukaryotes ranging from protozoa and fungi to mammals. All protein-linked GPI anchors share a common core structure, characterized by the substructure Man (a1-4) GlcN (a1-6) myo-inositol-1P-lipid. Biosynthesis of GPI anchors proceeds in three stages: (i) preassembly of a GPI precursor in the ER membrane, (ii) attachment of the GPI to the C-terminus of a newly synthesized protein in the lumen of the ER, and (iii) lipid remodeling and/or carbohydrate side-chain modifications in the ER and the Golgi. Defects of GPI anchor biosynthesis gene result in a genetic disorder, paroxysmal nocturnal hemoglobinuria.

GPI-anchor biosynthesis, core oligosaccharide (module M00065, partly present):
1. 1-Phosphatidyl-D-myo-inositol => (GlcNAc)1 (Ino-P)1. UDP-N-acetyl-D-glucosamine + 1-Phosphatidyl-D-myo-inositol <=> UDP + G00143 (R05916, EC 2.4.1.198). Catalysed by phosphatidylinositol N-acetylglucosaminyltransferase subunit A: PIGA (104628071); phosphatidylinositol N-acetylglucosaminyltransferase subunit H: PIGH (104628586); phosphatidylinositol N-acetylglucosaminyltransferase subunit C: PIGC (104618508); phosphatidylinositol N-acetylglucosaminyltransferase subunit Q: PIGQ (104627567); phosphatidylinositol N-acetylglucosaminyltransferase subunit P: PIGP (104625422); dolichol phosphate-mannose biosynthesis regulatory protein: DPM2 (104615657); phosphatidylinositol N-acetylglucosaminyltransferase subunit Y: PIGY (104627161).
2. (GlcNAc)1 (Ino-P)1 => (GlcN)1 (Ino-P)1. G00143 + H2O <=> G00144 + Acetate (R05917, EC 3.5.1.89). Catalysed by N-acetylglucosaminylphosphatidylinositol deacetylase: PIGL (104628814).
3. (GlcN)1 (Ino-P)1 => (GlcN)1 (Ino(acyl)-P)1. G00144 + Palmitoyl-CoA <=> G00145 + CoA (R05918, EC 2.3.-.-). Catalysed by glucosaminylphosphatidylinositol acyltransferase: PIGW (104613559).
4. (GlcN)1 (Ino(acyl)-P)1 => (GlcN)1 (Ino(acyl)-P)1 (Man)1. Dolichyl phosphate D-mannose + G00145 <=> Dolichyl phosphate + G00146 (R05919, EC 2.4.1.-). Catalysed by GPI mannosyltransferase 1 subunit M: PIGM (104613747); GPI mannosyltransferase 1 subunit X: PIGX (104615127).
5. (GlcN)1 (Ino(acyl)-P)1 (Man)1 <=> (GlcN)1 (Ino(acyl)-P)1 (Man)2. G00146 + Dolichyl phosphate D-mannose <=> G13128 + Dolichyl phosphate (R12350, EC 2.4.1.-). Catalysed by GPI mannosyltransferase 2: PIGV (104615548).
6. (GlcN)1 (Ino(acyl)-P)1 (Man)2 <=> (GlcN)1 (Ino(acyl)-P)1 (Man)2 (EtN)1 (P)1. G13128 + Phosphatidylethanolamine <=> G00148 + 1,2-Diacyl-sn-glycerol (R12351, EC 2.7.-.-). Catalysed by GPI ethanolamine phosphate transferase 1: PIGN (104618461).
7. (GlcN)1 (Ino(acyl)-P)1 (Man)2 (EtN)1 (P)1 => (GlcN)1 (Ino(acyl)-P)1 (Man)3 (EtN)1 (P)1. Dolichyl phosphate D-mannose + G00148 <=> Dolichyl phosphate + G00149 (R05922, EC 2.4.1.-). Catalysed by GPI mannosyltransferase 3: PIGB (104622510).
8. (GlcN)1 (Ino(acyl)-P)1 (Man)3 (EtN)1 (P)1 => (GlcN)1 (Ino(acyl)-P)1 (Man)3 (EtN)2 (P)2. Phosphatidylethanolamine + G00149 <=> 1,2-Diacyl-sn-glycerol + G13044 (R08107, EC 2.7.-.-). Catalysed by GPI ethanolamine phosphate transferase 2/3 subunit F: 104615721; GPI ethanolamine phosphate transferase 3 subunit O: PIGO (104628761).
9. (GlcN)1 (Ino(acyl)-P)1 (Man)3 (EtN)2 (P)2 => (GlcN)1 (Ino(acyl)-P)1 (Man)3 (EtN)3 (P)3. Phosphatidylethanolamine + G13044 <=> 1,2-Diacyl-sn-glycerol + G13152 (R12702, EC 2.7.-.-). Catalysed by GPI ethanolamine phosphate transferase 2/3 subunit F: 104615721.

GPI-anchor remodeling (module M00983, partly present):
1. C22970 => C22971. C22970 + H2O <=> C22971 + Hexadecanoic acid (R13398, EC 3.-.-.-). Catalysed by GPI inositol-deacylase: PGAP1 (104620671).
2. C22971 => C22963. C22971 + H2O <=> C22963 + Ethanolamine phosphate (R13399, EC 3.1.-.-). Catalysed by ethanolamine phosphate phosphodiesterase: MPPE1 (104623300).
3. C22963 => C22964. Reaction R13394. No gene is listed for this step.
4. C22964 => C22965. C22964 + Stearoyl-CoA <=> C22965 + CoA (R13396, EC 2.3.1.-). Catalysed by post-GPI attachment to proteins factor 2: PGAP2 (104615036).

Further reactions:
- (GlcN)1 (Ino-P)1 => 6-(alpha-D-glucosaminyl)-1D-myo-inositol. G00144 + H2O <=> 6-(alpha-D-glucosaminyl)-1D-myo-inositol + Phosphatidate (R06623, EC 3.1.4.50). Catalysed by glycosylphosphatidylinositol phospholipase D: GPLD1 (104618061).
- Dolichyl phosphate D-mannose + (GlcN)1 (Ino(acyl)-P)1 (Man)3 (EtN)1 (P)1 => (GlcN)1 (Ino(acyl)-P)1 (Man)4 (EtN)1 (P)1. Dolichyl phosphate D-mannose + G00149 <=> Dolichyl phosphate + G00140 (R07129, EC 2.4.1.-). Catalysed by GPI mannosyltransferase 4: PIGZ (104614467).
- (GlcN)1 (Ino(acyl)-P)1 (Man)4 (EtN)1 (P)1 + Phosphatidylethanolamine => (GlcN)1 (Ino(acyl)-P)1 (Man)4 (EtN)2 (P)2. Phosphatidylethanolamine + G00140 <=> 1,2-Diacyl-sn-glycerol + G00141 (R05923, EC 2.7.-.-). Catalysed by GPI ethanolamine phosphate transferase 2/3 subunit F: 104615721; GPI ethanolamine phosphate transferase 3 subunit O: PIGO.
- (GlcN)1 (Ino(acyl)-P)1 (Man)4 (EtN)2 (P)2 + Phosphatidylethanolamine => (GlcN)1 (Ino(acyl)-P)1 (Man)4 (EtN)3 (P)3. Phosphatidylethanolamine + G00141 <=> 1,2-Diacyl-sn-glycerol + G00151 (R05924, EC 2.7.-.-). Catalysed by GPI ethanolamine phosphate transferase 2/3 subunit F: 104615721.
- C22972 => Hexadecanoic acid + C22966. C22972 + H2O <=> C22966 + Hexadecanoic acid (R12687, EC 3.-.-.-). Catalysed by GPI inositol-deacylase: PGAP1.

Other genes on the map:
- PIGK (104627640): GPI-anchor transamidase [K05290]
- PIGS (104625798): LOW QUALITY PROTEIN: GPI transamidase component PIG-S [K05291]
- PIGT (104622461): GPI transamidase component PIG-T [K05292]
- PIGU (104624557): phosphatidylinositol glycan anchor biosynthesis class U protein [K05293]
